Secondary metabolism > terpenoids > methylerythritol phosphate (MEP) pathway > 1-deoxy-d-xylulose 5-phosphate import
Secale cereale, MapMan bin assignment (PLAZA 5.0)

Identifier: 9.1.2.1
Parent bin: Secondary metabolism > terpenoids > methylerythritol phosphate (MEP) pathway
Child terms with annotated genes: Secondary metabolism > terpenoids > methylerythritol phosphate (MEP) pathway > 1-deoxy-d-xylulose 5-phosphate import > D-xylulose kinase (3)

Secondary metabolism > terpenoids > methylerythritol phosphate (MEP) pathway > 1-deoxy-d-xylulose 5-phosphate import > D-xylulose kinase (3):
- GWHGASIY007080
- GWHGASIY007087
- GWHGASIY009470
